Thiamine metabolism in Emericella nidulans (strain FGSC A4 / ATCC 38163 / CBS 112.46 / NRRL 194 / M139)
Subsystem of Path2Models BMID000000141085, a genome-scale metabolic model of Emericella nidulans (strain FGSC A4 / ATCC 38163 / CBS 112.46 / NRRL 194 / M139). It holds 6 reactions and 3 genes.
The model assigns no subsystems; reactions are grouped by the KEGG pathway of their KEGG reaction, so a group may be only a fragment of its pathway. Arrows are two-way because the pipeline did not curate directions.

reaction | equation | compartment | EC | gene rule | PMID
ATP:thiamine-diphosphate phosphotransferase | Thiamin triphosphate + ADP ⇌ ATP + Thiamine diphosphate | intracellular | 2.7.4.15, 2.7.6.2 | AN9488_2 | -
ATP:thiamine diphosphotransferase | H(+) + AMP + Thiamine diphosphate ⇌ ATP + Thiamine | intracellular | 2.7.6.2 | AN9488_2 | -
Thiamin-triphosphate phosphohydrolase | Thiamin triphosphate + H2O ⇌ H(+) + Thiamine diphosphate + phosphate | intracellular | 3.6.1.28 | AN9488_2 | -
L-cysteine:[ThiI] sulfurtransferase | L-cysteine zwitterion + [Enzyme]-cysteine ⇌ L-alanine zwitterion + [Enzyme]-S-sulfanylcysteine | intracellular | 2.8.1.7 | AN2508_2 | -
ATP:4-methyl-5-(2-hydroxyethyl)-thiazole 2-phosphotransferase | H(+) + ADP + 4-methyl-5-(2-phosphonatooxyethyl)thiazole(2-) ⇌ ATP + 5-(2-hydroxyethyl)-4-methylthiazole | intracellular | 2.7.1.50 | AN3878_2 | -
2-methyl-4-amino-5-hydroxymethylpyrimidine-diphosphate:4-methyl-5-(2-phosphoethyl)-thiazole 2-methyl-4-aminopyridine-5-methenyltransferase | H(+) + 2-Methyl-4-amino-5-hydroxymethylpyrimidine diphosphate + 4-methyl-5-(2-phosphonatooxyethyl)thiazole(2-) ⇌ diphosphate(3-) + thiamine(1+) monophosphate(2-) | intracellular | 2.5.1.3 | AN3878_2 | -